Organism: Citrullus lanatus subsp. vulgaris cv. Charleston Gray
Source: WatermelonCyc enzyme list, placed on PMN pathways by enzyme name (computationally predicted pathway/genome database)

Reactions in order:
1. stachyose + H2O => raffinose + α-D-galactopyranose (EC 3.2.1.22)
   no enzyme is linked to this step in the database
2. raffinose + H2O => α-D-galactopyranose + sucrose (EC 3.2.1)
   no enzyme is linked to this step in the database
3. α-D-galactopyranose + ATP => H+ + α-D-galactose 1-phosphate + ADP (EC 2.7.1.6)
   enzyme: galactokinase, encoded by CLCG05G006670
   follows step 4
4. H+ + α-D-galactose 1-phosphate + UTP => UDP-α-D-galactose + diphosphate (EC 2.7.7.10, 2.7.7.64)
   enzyme: UDP-galactose pyrophosphorylase, encoded by CLCG08G006050
   follows step 5
5. UDP-α-D-galactose <=> UDP-α-D-glucose (EC 5.1.3.2)
   enzyme: UDP-glucose 4-epimerase, encoded by CLCG07G000270, CLCG07G011550, CLCG01G001700, CLCG01G003030, CLCG05G006670
6. UDP-α-D-glucose + α-D-galactose 1-phosphate => UDP-α-D-galactose + α-D-glucopyranose 1-phosphate (EC 2.7.7.12)
   enzyme: UDP-glucose:alpha-D-galactose-1-phosphate uridylyltransferase, encoded by CLCG05G001960
   follows step 3
7. α-D-glucopyranose 1-phosphate + UTP + H+ <=> UDP-α-D-glucose + diphosphate (EC 2.7.7.64, 2.7.7.9)
   no enzyme is linked to this step in the database
   follows step 5, 3

Genes (7): CLCG05G006670, CLCG08G006050, CLCG07G000270, CLCG07G011550, CLCG01G001700, CLCG01G003030, CLCG05G001960

Pathway name: stachyose degradation

Identifier: PWY-6527
Pathway class: Sugar Degradation
Evidence in the reference record: computational

Summary (from the reference record of this pathway):
Translocation of raffinose and stachyose is pronounced in members of the Cucurbitaceae family. One of the photosynthetic products in Cucurbitaceae is translocated as raffinose and stachyose [PMID 12943544]. Galactose metabolism in fruits is poorly understood as compared to sucrose metabolism, Cucurbitaceae plants are excellent models to elucidate the various pathways of galactose metabolism, particularly those involved in fruit ripening [PMID 16829585]. This pathway describes the degradation of stachyose and raffinose and recruitment of α-D-galactose into the fruit sink where a series of enzymes phosphorylate them. Free galactose is not present in the sink tissues. The raffinose and stachyose oligosaccharides are first subjected to α-galactosidase activity, which release free galactose into the sink tissue. The pathway begins by the hydrolytic removal of α-D-galactose and is translocated into the fruit sink [PMID 16662141].
